Cell wall organisation > sporopollenin > biosynthesis > transcriptional regulator (MS1)
Lupinus albus, MapMan bin assignment (PLAZA 5.0)

Identifier: 21.8.1.1
Parent bin: Cell wall organisation > sporopollenin > biosynthesis

Genes assigned to this bin (2):
- Lalb_Chr17g0340681
- Lalb_Chr15g0079801
